Organism: Arabidopsis halleri
Source: PlantRegMap
Method: promoter scan with the factor's binding motif, no further support

Genes with the motif in their promoter (822):
Araha.17006s0010, Araha.23511s0001, Araha.25219s0002, Araha.17508s0003, Araha.6115s0002, Araha.20405s0006, Araha.9960s0005, Araha.1420s0014, Araha.18459s0005, Araha.5318s0004, Araha.19287s0004, Araha.4881s0006, Araha.13949s0010, Araha.2152s0027, Araha.9672s0003, Araha.3859s0003, Araha.24158s0008, Araha.44914s0003, Araha.11325s0015, Araha.19415s0005, Araha.68467s0001, Araha.17080s0003, Araha.4531s0017, Araha.18829s0001, Araha.61114s0001,
Araha.24952s0004, Araha.3440s0002, Araha.5348s0018, Araha.7329s0002, Araha.11357s0008, Araha.9006s0003, Araha.15447s0007, Araha.35673s0003, Araha.1362s0001, Araha.8008s0006, Araha.45010s0002, Araha.28926s0001, Araha.30530s0001, Araha.14169s0016, Araha.32635s0003, Araha.1853s0011, Araha.29531s0010, Araha.31732s0001, Araha.17178s0001, Araha.16361s0002, Araha.0626s0012, Araha.22054s0001, Araha.19508s0002, Araha.5826s0004, Araha.5777s0004,
Araha.0443s0010, Araha.29268s0001, Araha.14376s0008, Araha.51704s0003, Araha.2901s0009, Araha.0525s0001, Araha.4092s0005, Araha.5052s0031, Araha.0765s0003, Araha.3403s0014, Araha.2177s0002, Araha.0098s0006, Araha.3287s0007, Araha.4429s0002, Araha.7395s0003, Araha.15732s0002, Araha.10294s0021, Araha.2389s0023, Araha.7406s0023, Araha.9917s0006, Araha.31737s0008, Araha.1045s0002, Araha.1159s0005, Araha.27426s0001, Araha.4647s0008,
Araha.6970s0007, Araha.18319s0004, Araha.0378s0001, Araha.10122s0002, Araha.12798s0021, Araha.11372s0002, Araha.0279s0002, Araha.0602s0027, Araha.23599s0007, Araha.17573s0001, Araha.46737s0001, Araha.5855s0006, Araha.29736s0002, Araha.63261s0001, Araha.23250s0002, Araha.0832s0003, Araha.1949s0008, Araha.28937s0001, Araha.8306s0011, Araha.4890s0005, Araha.1791s0002, Araha.6635s0001, Araha.13692s0014, Araha.15174s0002, Araha.7622s0001,
Araha.20861s0003, Araha.28698s0002, Araha.5667s0003, Araha.11242s0010, Araha.8317s0001, Araha.12073s0010, Araha.3362s0053, Araha.16804s0004, Araha.2258s0001, Araha.25827s0003, Araha.1612s0028, Araha.3931s0005, Araha.17654s0002, Araha.14088s0006, Araha.27825s0006, Araha.2236s0003, Araha.48664s0001, Araha.5144s0010, Araha.6262s0001, Araha.41871s0002, Araha.9424s0005, Araha.26186s0002, Araha.4027s0016, Araha.3284s0003, Araha.6729s0002,
Araha.2296s0001, Araha.34716s0001, Araha.0783s0014, Araha.13228s0002, Araha.25099s0005, Araha.7802s0005, Araha.52607s0003, Araha.23567s0006, Araha.7406s0011, Araha.10709s0003, Araha.0138s0006, Araha.19020s0001, Araha.49268s0002, Araha.9672s0004, Araha.32703s0002, Araha.26207s0001, Araha.34799s0002, Araha.4449s0002, Araha.9694s0001, Araha.10294s0010, Araha.14473s0004, Araha.38221s0002, Araha.62169s0001, Araha.16716s0002, Araha.18459s0022,
Araha.10499s0002, Araha.5605s0002, Araha.14473s0005, Araha.36378s0001, Araha.4629s0014, Araha.34438s0006, Araha.15805s0006, Araha.1615s0014, Araha.12210s0012, Araha.1578s0001, Araha.14084s0002, Araha.4706s0031, Araha.8678s0005, Araha.11909s0006, Araha.3783s0001, Araha.18948s0002, Araha.31301s0001, Araha.13979s0001, Araha.3226s0004, Araha.0317s0001, Araha.46301s0001, Araha.22832s0001, Araha.21360s0004, Araha.12348s0006, Araha.26563s0001,
Araha.6396s0020, Araha.2321s0001, Araha.2506s0018, Araha.40374s0004, Araha.22650s0010, Araha.0091s0004, Araha.20330s0002, Araha.2624s0002, Araha.2152s0028, Araha.71465s0001, Araha.41098s0001, Araha.20436s0003, Araha.1323s0017, Araha.12520s0008, Araha.0111s0004, Araha.6366s0014, Araha.31537s0001, Araha.1277s0004, Araha.56374s0002, Araha.0838s0004, Araha.14926s0001, Araha.3147s0011, Araha.9455s0002, Araha.12162s0003, Araha.21185s0001,
Araha.14782s0004, Araha.10772s0004, Araha.22411s0001, Araha.13660s0003, Araha.3172s0006, Araha.68416s0001, Araha.5953s0004, Araha.39644s0001, Araha.1329s0018, Araha.9293s0001, Araha.57029s0002, Araha.0811s0001, Araha.10766s0005, Araha.19449s0007, Araha.30078s0001, Araha.0363s0011, Araha.17556s0002, Araha.8674s0005, Araha.35944s0002, Araha.1705s0002, Araha.24127s0012, Araha.2687s0011, Araha.0626s0016, Araha.4168s0018, Araha.1353s0003,
Araha.1276s0002, Araha.12666s0002, Araha.14107s0001, Araha.4229s0019, Araha.3975s0013, Araha.15627s0001, Araha.11433s0002, Araha.6605s0004, Araha.6262s0002, Araha.61722s0001, Araha.9369s0002, Araha.16112s0008, Araha.17796s0001, Araha.1304s0011, Araha.2232s0005, Araha.3105s0020, Araha.4531s0016, Araha.11737s0014, Araha.0890s0007, Araha.21617s0004, Araha.0503s0009, Araha.15805s0008, Araha.13516s0010, Araha.30220s0003, Araha.32082s0001,
Araha.14723s0003, Araha.19087s0002, Araha.27426s0002, Araha.12450s0001, Araha.18865s0004, Araha.27825s0004, Araha.12381s0004, Araha.1325s0005, Araha.1658s0005, Araha.4235s0017, Araha.12666s0009, Araha.4235s0019, Araha.7837s0021, Araha.0661s0012, Araha.1373s0011, Araha.3362s0054, Araha.57496s0006, Araha.18448s0004, Araha.41812s0008, Araha.0746s0008, Araha.30944s0001, Araha.70655s0001, Araha.9156s0001, Araha.11246s0001, Araha.5004s0007,
Araha.18948s0006, Araha.2310s0012, Araha.6292s0003, Araha.8816s0001, Araha.9128s0001, Araha.23368s0026, Araha.0443s0008, Araha.14169s0012, Araha.3055s0006, Araha.3364s0002, Araha.1503s0013, Araha.15560s0005, Araha.15719s0002, Araha.4010s0004, Araha.21147s0006, Araha.15719s0004, Araha.47938s0002, Araha.2912s0004, Araha.25485s0010, Araha.12720s0005, Araha.29475s0003, Araha.49879s0018, Araha.4010s0003, Araha.10294s0003, Araha.0529s0007,
Araha.7759s0002, Araha.2933s0007, Araha.4429s0001, Araha.0971s0019, Araha.2822s0002, Araha.7805s0007, Araha.42154s0001, Araha.12408s0004, Araha.13331s0002, Araha.4531s0022, Araha.6900s0004, Araha.14473s0009, Araha.0321s0007, Araha.9375s0004, Araha.7100s0009, Araha.0602s0017, Araha.5092s0007, Araha.35607s0014, Araha.2773s0012, Araha.11357s0001, Araha.31737s0006, Araha.5635s0010, Araha.54571s0001, Araha.7802s0004, Araha.22229s0001,
Araha.16250s0001, Araha.52466s0002, Araha.31413s0001, Araha.6040s0005, Araha.14819s0003, Araha.33190s0001, Araha.1949s0009, Araha.10973s0001, Araha.1623s0005, Araha.31737s0009, Araha.13106s0002, Araha.13195s0001, Araha.11355s0007, Araha.2415s0005, Araha.0368s0001, Araha.11201s0006, Araha.7166s0009, Araha.6538s0012, Araha.2763s0001, Araha.0098s0007, Araha.8056s0003, Araha.17080s0008, Araha.1353s0004, Araha.11429s0003, Araha.8919s0003,
Araha.3147s0001, Araha.12666s0014, Araha.17080s0013, Araha.20031s0001, Araha.24523s0001, Araha.7683s0007, Araha.29736s0001, Araha.7389s0005, Araha.9164s0001, Araha.11756s0186, Araha.32473s0004, Araha.27603s0001, Araha.35580s0010, Araha.4197s0005, Araha.31673s0018, Araha.1612s0017, Araha.13178s0001, Araha.15123s0001, Araha.11615s0006, Araha.25436s0001, Araha.22310s0002, Araha.11756s0060, Araha.10415s0005, Araha.9992s0008, Araha.5715s0017,
Araha.10230s0007, Araha.12795s0010, Araha.11756s0197, Araha.37876s0002, Araha.16261s0014, Araha.12666s0018, Araha.5904s0001, Araha.4747s0008, Araha.10539s0005, Araha.4300s0008, Araha.6152s0004, Araha.2022s0003, Araha.40956s0001, Araha.10230s0012, Araha.19205s0003, Araha.9569s0003, Araha.18842s0007, Araha.23208s0007, Araha.3284s0013, Araha.3626s0004, Araha.4080s0001, Araha.39277s0003, Araha.1610s0003, Araha.2541s0008, Araha.16525s0006,
Araha.2749s0002, Araha.0832s0002, Araha.3147s0003, Araha.12581s0003, Araha.22010s0001, Araha.7802s0002, Araha.42864s0002, Araha.9424s0003, Araha.4575s0004, Araha.40752s0002, Araha.14926s0002, Araha.5541s0005, Araha.10230s0008, Araha.13291s0002, Araha.20460s0002, Araha.3539s0018, Araha.5140s0003, Araha.1240s0003, Araha.3353s0002, Araha.18890s0002, Araha.16798s0005, Araha.27339s0001, Araha.35673s0004, Araha.16874s0003, Araha.4429s0005,
Araha.16132s0001, Araha.5006s0007, Araha.22943s0003, Araha.55613s0001, Araha.17613s0004, Araha.28706s0002, Araha.2668s0005, Araha.69271s0001, Araha.1542s0005, Araha.56555s0001, Araha.9375s0009, Araha.1610s0013, Araha.17785s0001, Araha.4092s0006, Araha.65309s0002, Araha.12632s0021, Araha.13692s0004, Araha.24211s0001, Araha.6542s0002, Araha.12072s0003, Araha.2578s0005, Araha.16221s0003, Araha.11840s0006, Araha.10415s0001, Araha.5686s0003,
Araha.5811s0003, Araha.4414s0022, Araha.15695s0016, Araha.45111s0002, Araha.71001s0001, Araha.18948s0005, Araha.16804s0005, Araha.14143s0001, Araha.12605s0008, Araha.1947s0006, Araha.37462s0001, Araha.11539s0002, Araha.5580s0001, Araha.28901s0001, Araha.12913s0004, Araha.36085s0001, Araha.9118s0011, Araha.15447s0003, Araha.3696s0019, Araha.0602s0007, Araha.10835s0006, Araha.44956s0002, Araha.16916s0002, Araha.10017s0015, Araha.22779s0004,
Araha.60507s0004, Araha.2923s0007, Araha.7394s0002, Araha.17080s0012, Araha.2722s0018, Araha.4860s0014, Araha.5509s0001, Araha.4791s0001, Araha.13291s0001, Araha.4414s0023, Araha.12632s0003, Araha.6847s0002, Araha.9764s0010, Araha.16136s0001, Araha.37983s0002, Araha.11201s0008, Araha.3353s0001, Araha.29161s0004, Araha.37875s0003, Araha.2516s0004, Araha.6310s0008, Araha.14428s0001, Araha.12263s0007, Araha.23330s0001, Araha.24483s0002,
Araha.4860s0018, Araha.1420s0012, Araha.6249s0002, Araha.11551s0027, Araha.18545s0007, Araha.12666s0015, Araha.30680s0004, Araha.24789s0008, Araha.18545s0003, Araha.2389s0022, Araha.32383s0001, Araha.14366s0007, Araha.5817s0001, Araha.16804s0021, Araha.10656s0007, Araha.16782s0002, Araha.13692s0020, Araha.13672s0010, Araha.3224s0004, Araha.5485s0009, Araha.43886s0001, Araha.1713s0002, Araha.14169s0011, Araha.0188s0001, Araha.6655s0001,
Araha.42842s0002, Araha.9776s0004, Araha.10593s0001, Araha.34789s0004, Araha.0425s0016, Araha.34106s0002, Araha.7188s0009, Araha.11325s0016, Araha.6699s0013, Araha.20597s0002, Araha.71256s0001, Araha.25808s0001, Araha.3224s0012, Araha.33172s0001, Araha.31379s0006, Araha.4802s0006, Araha.4860s0019, Araha.1865s0008, Araha.16942s0001, Araha.68467s0003, Araha.3179s0003, Araha.1995s0001, Araha.6761s0011, Araha.3550s0002, Araha.33222s0003,
Araha.17267s0002, Araha.4378s0001, Araha.13668s0001, Araha.6970s0009, Araha.15624s0001, Araha.60507s0005, Araha.28276s0005, Araha.2597s0001, Araha.21099s0003, Araha.15288s0002, Araha.12581s0006, Araha.2214s0008, Araha.19356s0002, Araha.0018s0014, Araha.9536s0011, Araha.22441s0005, Araha.8466s0001, Araha.40276s0001, Araha.18479s0016, Araha.24677s0007, Araha.24127s0013, Araha.11242s0008, Araha.11825s0002, Araha.2597s0016, Araha.0303s0011,
Araha.7381s0007, Araha.45364s0001, Araha.12073s0011, Araha.1612s0006, Araha.36143s0003, Araha.7206s0007, Araha.0321s0006, Araha.4575s0007, Araha.16978s0001, Araha.9089s0004, Araha.6032s0010, Araha.12348s0007, Araha.3948s0007, Araha.9823s0001, Araha.52607s0002, Araha.0971s0020, Araha.13660s0012, Araha.1854s0007, Araha.0306s0005, Araha.40568s0002, Araha.7206s0004, Araha.3495s0001, Araha.3365s0011, Araha.13331s0001, Araha.16574s0004,
Araha.9505s0002, Araha.21478s0010, Araha.1614s0003, Araha.1421s0011, Araha.16804s0020, Araha.2190s0003, Araha.26963s0001, Araha.1135s0006, Araha.6040s0001, Araha.6345s0010, Araha.5318s0003, Araha.5485s0005, Araha.34644s0001, Araha.25978s0004, Araha.1503s0014, Araha.45874s0001, Araha.24127s0016, Araha.14754s0001, Araha.32575s0001, Araha.10089s0001, Araha.3712s0001, Araha.41220s0003, Araha.1919s0002, Araha.4378s0002, Araha.10766s0010,
Araha.4092s0014, Araha.19449s0009, Araha.12520s0007, Araha.26987s0002, Araha.55677s0001, Araha.5909s0006, Araha.25910s0001, Araha.3284s0010, Araha.2584s0011, Araha.9118s0012, Araha.6970s0015, Araha.3323s0008, Araha.4197s0022, Araha.32519s0002, Araha.27034s0002, Araha.1573s0002, Araha.13863s0006, Araha.29206s0002, Araha.21866s0003, Araha.16361s0008, Araha.4378s0005, Araha.5006s0008, Araha.8466s0004, Araha.0503s0007, Araha.25488s0002,
Araha.0765s0007, Araha.27686s0003, Araha.2124s0007, Araha.0765s0004, Araha.57029s0003, Araha.7890s0001, Araha.1658s0004, Araha.18459s0008, Araha.4820s0017, Araha.13924s0002, Araha.22636s0001, Araha.24258s0001, Araha.56490s0001, Araha.4647s0007, Araha.4249s0017, Araha.3403s0003, Araha.1743s0001, Araha.7223s0007, Araha.15224s0005, Araha.15627s0026, Araha.2792s0005, Araha.6538s0008, Araha.28833s0005, Araha.6970s0006, Araha.1135s0005,
Araha.4414s0026, Araha.8200s0005, Araha.10643s0019, Araha.9424s0006, Araha.17461s0006, Araha.2549s0007, Araha.7513s0016, Araha.22441s0004, Araha.32635s0001, Araha.10862s0002, Araha.10007s0003, Araha.2057s0001, Araha.3205s0019, Araha.20874s0002, Araha.19157s0007, Araha.21191s0003, Araha.8521s0001, Araha.18756s0012, Araha.12162s0004, Araha.6635s0005, Araha.27686s0004, Araha.11462s0001, Araha.4024s0016, Araha.2459s0003, Araha.11825s0005,
Araha.0661s0013, Araha.0074s0003, Araha.1876s0007, Araha.3362s0004, Araha.3182s0010, Araha.10973s0012, Araha.0898s0011, Araha.8689s0022, Araha.24867s0003, Araha.29072s0001, Araha.48801s0002, Araha.2832s0003, Araha.0626s0015, Araha.37045s0001, Araha.3206s0003, Araha.33049s0006, Araha.8669s0001, Araha.40190s0001, Araha.9285s0001, Araha.2190s0006, Araha.6174s0014, Araha.2878s0006, Araha.5953s0003, Araha.4765s0004, Araha.24789s0007,
Araha.2866s0007, Araha.7109s0010, Araha.2152s0033, Araha.11396s0004, Araha.54570s0001, Araha.4235s0007, Araha.3495s0004, Araha.43218s0001, Araha.8092s0017, Araha.30709s0003, Araha.36677s0001, Araha.12619s0012, Araha.23423s0003, Araha.0064s0001, Araha.13948s0004, Araha.27767s0001, Araha.59708s0001, Araha.9358s0001, Araha.36709s0003, Araha.3105s0049, Araha.1435s0013, Araha.2310s0013, Araha.44238s0003, Araha.8056s0002, Araha.19321s0009,
Araha.5658s0007, Araha.8008s0004, Araha.9157s0001, Araha.10294s0009, Araha.24861s0002, Araha.6790s0007, Araha.1084s0050, Araha.38048s0001, Araha.3179s0004, Araha.1415s0002, Araha.52896s0001, Araha.21704s0001, Araha.43210s0002, Araha.3362s0005, Araha.0656s0017, Araha.8590s0001, Araha.1252s0012, Araha.2301s0001, Araha.16829s0003, Araha.57301s0001, Araha.18284s0002, Araha.45725s0002, Araha.11024s0004, Araha.2597s0010, Araha.7068s0002,
Araha.5103s0004, Araha.18004s0004, Araha.1101s0003, Araha.5344s0005, Araha.4747s0009, Araha.2773s0013, Araha.7878s0001, Araha.7640s0008, Araha.44238s0002, Araha.24172s0002, Araha.13385s0001, Araha.18479s0015, Araha.39620s0002, Araha.5006s0030, Araha.18459s0016, Araha.21076s0001, Araha.14713s0001, Araha.70628s0002, Araha.3179s0009, Araha.70819s0001, Araha.10341s0001, Araha.1408s0001, Araha.11532s0001, Araha.12824s0003, Araha.6052s0005,
Araha.40049s0001, Araha.17454s0001, Araha.23747s0003, Araha.3842s0004, Araha.22999s0007, Araha.2389s0014, Araha.11756s0198, Araha.3205s0018, Araha.17825s0009, Araha.54296s0001, Araha.33222s0002, Araha.25055s0001, Araha.2867s0002, Araha.0391s0007, Araha.3224s0011, Araha.5052s0032, Araha.7395s0011, Araha.27825s0003, Araha.8306s0021, Araha.8729s0003, Araha.24621s0002, Araha.34602s0001

Regulon: Araha.0005s0004 targets
